# Cell cycle organisation > cytokinesis > cell-plate formation > cell-plate-SNARE assembly protein (SEC11/KEULE)

Organism: Panicum hallii
Source: MapMan bin assignment (PLAZA 5.0)

Genes assigned to this bin (4):
Pahal.1G210800 Pahal.2G277300 Pahal.4G336400 Pahal.2G278100

Identifier: 13.4.2.4
Parent bin: Cell cycle organisation > cytokinesis > cell-plate formation
